# Gdf2
Organism: Rattus norvegicus

Receptors in cell-cell communication lists:
1. Acvr1 (Activin receptor type-1): listed by ConnectomeDB2025; inferred from the human pair; PMID 17311849, 19996292
2. Acvr2a (Activin receptor type-2A): listed by ConnectomeDB2025; inferred from the human pair; PMID 17311849, 22718755
3. Acvr2b (Activin receptor type-2B): listed by ConnectomeDB2025; inferred from the human pair; PMID 15851468, 17311849, 22718755
4. Acvrl1 (Activin receptor type-1-like): listed by ConnectomeDB2025; inferred from the human pair; PMID 15851468, 17068149, 17311849, 19956691, 22718755, 23029472, 32238803
5. Bmpr2: listed by ConnectomeDB2025; inferred from the human pair; PMID 15851468, 17311849, 22718755
6. Eng: listed by ConnectomeDB2025; inferred from the human pair; PMID 17311849, 21737454, 28564608